A KEGG organism pathway
Organism: Limimaricola variabilis (Prokaryotes > Bacteria > Alphaproteobacteria > Limimaricola)
The steps and any description are KEGG's general ones. This genome's genes are matched to them by orthology.

Genes:
  recJ (T8T21_14000): single-stranded-DNA-specific exonuclease RecJ [K07462; EC 3.1.-.-]
  ssb (T8T21_04665): single-stranded DNA-binding protein [K03111]
  recF (T8T21_11155): DNA replication/repair protein RecF [K03629]
  recO (T8T21_11965): DNA repair protein RecO [K03584]
  recR (T8T21_13365): recombination mediator RecR [K06187]
  recA (T8T21_03300): recombinase RecA [K03553]
  polA (T8T21_09675): DNA polymerase I [K02335; EC 2.7.7.7]
  ruvA (T8T21_07245): Holliday junction branch migration protein RuvA [K03550]
  ruvB (T8T21_07240): Holliday junction branch migration DNA helicase RuvB [K03551; EC 5.6.2.4]
  ruvC (T8T21_07250): crossover junction endodeoxyribonuclease RuvC [K01159; EC 3.1.21.10]
  recG (T8T21_04560): ATP-dependent DNA helicase RecG [K03655; EC 5.6.2.4]
  dnaE (T8T21_09130): DNA polymerase III subunit alpha [K02337; EC 2.7.7.7]
  dnaN (T8T21_11160): DNA polymerase III subunit beta [K02338; EC 2.7.7.7]
  T8T21_13375: DNA polymerase III subunit gamma/tau [K02343; EC 2.7.7.7]
  T8T21_10445: DNA polymerase III subunit delta [K02340; EC 2.7.7.7]
  T8T21_07340: DNA polymerase III subunit delta' [K02341; EC 2.7.7.7]
  dnaQ (T8T21_11340): DNA polymerase III subunit epsilon [K02342; EC 2.7.7.7]
  T8T21_16045: 3'-5' exonuclease [K02342; EC 2.7.7.7]
  T8T21_03235: DNA polymerase III subunit chi [K02339; EC 2.7.7.7]
  T8T21_13740: primosomal protein N' [K04066; EC 5.6.2.4]

Name of this pathway: Homologous recombination - Limimaricola variabilis
KEGG pathway lvr03440
Class: Genetic Information Processing > Replication and repair
